Pathway: Tyrosine metabolism - Nocardioides sp. JS614
KEGG pathway nca00350
Organism: Nocardioides sp. JS614 (Prokaryotes > Bacteria > Actinomycetota > Nocardioides)
Projected from a reference pathway through KEGG orthologs, so not all of it need apply to this organism.
Class: Metabolism > Amino acid metabolism

Tyrosine degradation, tyrosine => homogentisate (module M00044, partly present):
1. L-Tyrosine <=> 3-(4-Hydroxyphenyl)pyruvate. L-Tyrosine + 2-Oxoglutarate <=> 3-(4-Hydroxyphenyl)pyruvate + L-Glutamate (R00734, EC 2.6.1.9). Catalysed by histidinol-phosphate aminotransferase: Noca_3044, Noca_4514.
2. 3-(4-Hydroxyphenyl)pyruvate => Homogentisate. 3-(4-Hydroxyphenyl)pyruvate + Oxygen <=> Homogentisate + CO2 (R02521, EC 1.13.11.27). Catalysed by 4-hydroxyphenylpyruvate dioxygenase: Noca_1295.
3. Homogentisate => 4-Maleylacetoacetate. Homogentisate + Oxygen <=> 4-Maleylacetoacetate (R02519, EC 1.13.11.5). Catalysed by homogentisate 1,2-dioxygenase: Noca_0657.
4. 4-Maleylacetoacetate => 4-Fumarylacetoacetate. Reaction R03181. No gene is listed for this step.
5. 4-Fumarylacetoacetate => Acetoacetate + Fumarate. Acetoacetate + Fumarate <=> 4-Fumarylacetoacetate + H2O (R01364, EC 3.7.1.2). Catalysed by fumarylacetoacetase: Noca_0655.

Further reactions:
L-Tyrosine <=> Phenol. L-Tyrosine + H2O <=> Phenol + Pyruvate + Ammonia (R00728, EC 4.1.99.2). Catalysed by tyrosine phenol-lyase: Noca_1624.
Tyramine => 4-Hydroxyphenylacetaldehyde. Tyramine + H2O + Oxygen <=> 4-Hydroxyphenylacetaldehyde + Ammonia + Hydrogen peroxide (R02382, EC 1.4.3.4). Catalysed by monoamine oxidase: Noca_0389, Noca_4000.
Maleylpyruvate <=> 3-Fumarylpyruvate (R03868, EC 5.2.1.4). Catalysed by maleylpyruvate isomerase: Noca_2523.
4-Hydroxyphenylacetaldehyde => 4-Hydroxyphenylethanol. 4-Hydroxyphenylethanol + NAD+ <=> 4-Hydroxyphenylacetaldehyde + NADH + H+ (R04304, EC 1.1.1.90). Catalysed by aryl-alcohol dehydrogenase: Noca_2120, Noca_1176, Noca_3471.
Succinate semialdehyde => Succinate. Succinate semialdehyde + NAD+ + H2O <=> Succinate + NADH + H+ (R00713, EC 1.2.1.16). Catalysed by succinate-semialdehyde dehydrogenase / glutarate-semialdehyde dehydrogenase: Noca_0646, Noca_0692, Noca_1116, Noca_4188, Noca_4473, Noca_4598, Noca_3633, Noca_1188, Noca_4004.
Succinate semialdehyde => Succinate. Succinate semialdehyde + NADP+ + H2O <=> Succinate + NADPH + H+ (R00714, EC 1.2.1.16, 1.2.1.79). Catalysed by succinate-semialdehyde dehydrogenase / glutarate-semialdehyde dehydrogenase: Noca_0646, Noca_0692, Noca_1116, Noca_4188, Noca_4473, Noca_4598, Noca_3633, Noca_1188, Noca_4004.
Dopamine => 3,4-Dihydroxyphenylacetaldehyde. Dopamine + H2O + Oxygen <=> 3,4-Dihydroxyphenylacetaldehyde + Ammonia + Hydrogen peroxide (R04300, EC 1.4.3.4). Catalysed by monoamine oxidase: Noca_0389, Noca_4000.
3-Methoxytyramine => 3-Methoxy-4-hydroxyphenylacetaldehyde. 3-Methoxytyramine + H2O + Oxygen <=> 3-Methoxy-4-hydroxyphenylacetaldehyde + Hydrogen peroxide + Ammonia (R04890, EC 1.4.3.4). Catalysed by monoamine oxidase: Noca_0389, Noca_4000.
L-Noradrenaline => 3,4-Dihydroxymandelaldehyde. L-Noradrenaline + H2O + Oxygen <=> 3,4-Dihydroxymandelaldehyde + Ammonia + Hydrogen peroxide (R02532, EC 1.4.3.4). Catalysed by monoamine oxidase: Noca_0389, Noca_4000.
L-Normetanephrine => 3-Methoxy-4-hydroxyphenylglycolaldehyde. L-Normetanephrine + H2O + Oxygen <=> 3-Methoxy-4-hydroxyphenylglycolaldehyde + Ammonia + Hydrogen peroxide (R04893, EC 1.4.3.4). Catalysed by monoamine oxidase: Noca_0389, Noca_4000.
L-Adrenaline => 3,4-Dihydroxymandelaldehyde. L-Adrenaline + H2O + Oxygen <=> 3,4-Dihydroxymandelaldehyde + Methylamine + Hydrogen peroxide (R02919, EC 1.4.3.4). Catalysed by monoamine oxidase: Noca_0389, Noca_4000.
L-Metanephrine => 3-Methoxy-4-hydroxyphenylglycolaldehyde. L-Metanephrine + H2O + Oxygen <=> 3-Methoxy-4-hydroxyphenylglycolaldehyde + Hydrogen peroxide + Methylamine (R04894, EC 1.4.3.4). Catalysed by monoamine oxidase: Noca_0389, Noca_4000.
3,4-Dihydroxyphenylethyleneglycol <=> 3,4-Dihydroxymandelaldehyde. 3,4-Dihydroxyphenylethyleneglycol + NAD+ <=> 3,4-Dihydroxymandelaldehyde + NADH + H+ (R04880, EC 1.1.1.1). Catalysed by alcohol dehydrogenase, propanol-preferring: Noca_2363, Noca_3322.
